Pathway: Cornified envelope formation - Castanea sativa (European chestnut)
KEGG pathway csaa04382
Organism: Castanea sativa (European chestnut) (Eukaryotes > Plants > Eudicots > Beech family)
Projected from a reference pathway through KEGG orthologs, so not all of it need apply to this organism.
Only part of this genome's gene assignments is listed here.
Class: Organismal Systems > Development and regeneration

Genes:
* 142607347: uncharacterized protein LOC142607347 [K03456]
* 142636309: serine/threonine protein phosphatase 2A 55 kDa regulatory subunit B beta isoform-like isoform X1 [K04354]
* 142610307: serine/threonine-protein phosphatase PP2A-4 catalytic subunit [K04382; EC 3.1.3.16]
* 142628145: serine/threonine-protein phosphatase PP2A catalytic subunit [K04382; EC 3.1.3.16]
* 142632047: serine/threonine-protein phosphatase PP2A-2 catalytic subunit-like [K04382; EC 3.1.3.16]
* 142626481: 3-dehydrosphinganine reductase [K04708; EC 1.1.1.102]
* 142610571: serine/threonine protein phosphatase 2A 57 kDa regulatory subunit B' beta isoform-like [K11584]
* 142634898: serine/threonine protein phosphatase 2A 57 kDa regulatory subunit B' theta isoform-like [K11584]
* 142619459: uncharacterized protein LOC142619459 isoform X1 [K17108; EC 3.2.1.45]
* 142619778: uncharacterized protein LOC142619778 isoform X1 [K17108; EC 3.2.1.45]
